Organism: Ceratophyllum demersum
Source: MapMan bin assignment (PLAZA 5.0)

Genes assigned to this bin (10):
CDE02G0287, CDE02G0723, CDE02G1078, CDE04G2009, CDE04G2532, CDE06G1970, CDE08G1669, CDE11G0232, CDE11G0527, CDE12G0301

MapMan bin: Solute transport > carrier-mediated transport > DMT superfamily > NST-TPT group > nucleotide sugar transporter (URGT/UXT)
Identifier: 24.2.1.1.3
Parent bin: Solute transport > carrier-mediated transport > DMT superfamily > NST-TPT group
